Organism: Anaerolineaceae bacterium oral taxon 439 W11661, genome GCA_001717545.1 (Chloroflexota); 5 of 14 orthologous groups of one pathway present.

- GlnS, Glutamyl-tRNA synthetase (COG0008; EC 6.1.1.17): BEQ56_10075 (AOH43791.1, 496 aa)
- HemE, Uroporphyrinogen-III decarboxylase (COG0407; EC 4.1.1.37): BEQ56_09355 (AOH43662.1, 342 aa), BEQ56_09360 (AOH43663.1, 348 aa)
- HemN, Coproporphyrinogen III oxidase, SAM-dependent (COG0635; EC 1.3.98.3): BEQ56_05705 (AOH43015.1, 387 aa)
- FldA, Protoporphyrinogen IX dehydrogenase (menaquionone) (COG0716; EC 1.3.5.3): BEQ56_06745 (AOH43200.1, 141 aa), BEQ56_09860 (AOH43753.1, 153 aa), BEQ56_11750 (AOH44084.1, 160 aa)
- HemY, Protoporphyrinogen IX oxidase (COG1232; EC 1.3.3.4): BEQ56_01855 (AOH44355.1, 435 aa), BEQ56_04510 (AOH42802.1, 545 aa)
Not found in this genome: HemA (COG0373), HemL (COG0001), HemB (COG0113), HemC (COG0181), HemD (COG1587), HemF (COG0408), HemJ (COG1981), HemH (COG0276), CysG2 (COG1648)

Pathway or system: Heme biosynthesis.
